Molybdopterin biosynthesis in Gemmobacter caeni

Class: Cofactor biosynthesis. Proteins placed by automatic annotation (unreviewed entries).

Member: molybdopterin synthase (EC 2.8.1.12). Genes: C8N34_1208 (A0A2T6APL7)
  2 [molybdopterin-synthase sulfur-carrier protein]-C-terminal-Gly-aminoethanethioate + cyclic pyranopterin phosphate + H2O = molybdopterin + 2 [molybdopterin-synthase sulfur-carrier protein]-C-terminal Gly-Gly + 2 H(+) [RHEA:26333]
Member: molybdopterin molybdotransferase (EC 2.10.1.1). Genes: C8N34_113103 (A0A2T6AU54), C8N34_103374 (A0A2T6B753)
  adenylyl-molybdopterin + molybdate = Mo-molybdopterin + AMP + H(+) [RHEA:35047]
Member: GTP 3',8-cyclase (EC 4.1.99.22). Genes: moaA (C8N34_113104, A0A2T6AU60), moaA (C8N34_101338, A0A2T6BBL6)
  GTP + AH2 + S-adenosyl-L-methionine = (8S)-3',8-cyclo-7,8-dihydroguanosine 5'-triphosphate + 5'-deoxyadenosine + L-methionine + A + H(+) [RHEA:49576]
Member: cyclic pyranopterin monophosphate synthase (EC 4.6.1.17). Genes: moaC (C8N34_113107, A0A2T6AU57), moaC (C8N34_103375, A0A2T6B719)
  (8S)-3',8-cyclo-7,8-dihydroguanosine 5'-triphosphate = cyclic pyranopterin phosphate + diphosphate [RHEA:49580]
Other members. Genes: C8N34_109115 (A0A2T6AXR9)
